Organism: Panicum virgatum
Source: PlantRegMap (part 2 of 12)

Genes with the motif in their promoter, continued:
Pavir.1NG276700 Pavir.1NG276900 Pavir.1NG277900 Pavir.1NG278100 Pavir.1NG278200 Pavir.1NG278300 Pavir.1NG278700 Pavir.1NG278900 Pavir.1NG279200 Pavir.1NG279600 Pavir.1NG280800 Pavir.1NG281300 Pavir.1NG282400 Pavir.1NG283300 Pavir.1NG283600 Pavir.1NG283900 Pavir.1NG284000 Pavir.1NG284100 Pavir.1NG284400 Pavir.1NG284800 Pavir.1NG285000 Pavir.1NG285600 Pavir.1NG287100 Pavir.1NG287400 Pavir.1NG287800
Pavir.1NG288000 Pavir.1NG288900 Pavir.1NG289000 Pavir.1NG289600 Pavir.1NG289900 Pavir.1NG290800 Pavir.1NG291200 Pavir.1NG291400 Pavir.1NG291700 Pavir.1NG291800 Pavir.1NG292200 Pavir.1NG292300 Pavir.1NG292600 Pavir.1NG292900 Pavir.1NG293000 Pavir.1NG293100 Pavir.1NG293500 Pavir.1NG294600 Pavir.1NG294800 Pavir.1NG296400 Pavir.1NG298500 Pavir.1NG298900 Pavir.1NG299100 Pavir.1NG299500 Pavir.1NG300000
Pavir.1NG300200 Pavir.1NG300500 Pavir.1NG300700 Pavir.1NG302200 Pavir.1NG303800 Pavir.1NG304000 Pavir.1NG306100 Pavir.1NG306300 Pavir.1NG307000 Pavir.1NG307700 Pavir.1NG309000 Pavir.1NG309900 Pavir.1NG310100 Pavir.1NG310300 Pavir.1NG311000 Pavir.1NG311300 Pavir.1NG311600 Pavir.1NG313600 Pavir.1NG313800 Pavir.1NG314800 Pavir.1NG315100 Pavir.1NG315400 Pavir.1NG315900 Pavir.1NG316200 Pavir.1NG316400
Pavir.1NG317200 Pavir.1NG317600 Pavir.1NG318600 Pavir.1NG319200 Pavir.1NG319700 Pavir.1NG319800 Pavir.1NG320400 Pavir.1NG320500 Pavir.1NG321100 Pavir.1NG321400 Pavir.1NG321500 Pavir.1NG322000 Pavir.1NG322800 Pavir.1NG323400 Pavir.1NG324000 Pavir.1NG324300 Pavir.1NG324700 Pavir.1NG324900 Pavir.1NG325100 Pavir.1NG326300 Pavir.1NG326600 Pavir.1NG326900 Pavir.1NG329100 Pavir.1NG329400 Pavir.1NG329500
Pavir.1NG330100 Pavir.1NG330300 Pavir.1NG331900 Pavir.1NG332600 Pavir.1NG333600 Pavir.1NG334500 Pavir.1NG334700 Pavir.1NG334900 Pavir.1NG335000 Pavir.1NG336000 Pavir.1NG337400 Pavir.1NG337500 Pavir.1NG338600 Pavir.1NG339200 Pavir.1NG339800 Pavir.1NG340300 Pavir.1NG341000 Pavir.1NG341700 Pavir.1NG341800 Pavir.1NG342800 Pavir.1NG342900 Pavir.1NG343100 Pavir.1NG343200 Pavir.1NG343300 Pavir.1NG343400
Pavir.1NG344500 Pavir.1NG345200 Pavir.1NG345600 Pavir.1NG345700 Pavir.1NG346400 Pavir.1NG346800 Pavir.1NG347100 Pavir.1NG347900 Pavir.1NG348000 Pavir.1NG348900 Pavir.1NG349400 Pavir.1NG349900 Pavir.1NG350200 Pavir.1NG350500 Pavir.1NG350600 Pavir.1NG351400 Pavir.1NG351500 Pavir.1NG351600 Pavir.1NG351700 Pavir.1NG351800 Pavir.1NG352600 Pavir.1NG352700 Pavir.1NG353000 Pavir.1NG353100 Pavir.1NG353300
Pavir.1NG353700 Pavir.1NG354000 Pavir.1NG354600 Pavir.1NG354700 Pavir.1NG355900 Pavir.1NG356400 Pavir.1NG357200 Pavir.1NG360000 Pavir.1NG361400 Pavir.1NG361800 Pavir.1NG363100 Pavir.1NG364000 Pavir.1NG364800 Pavir.1NG365100 Pavir.1NG365200 Pavir.1NG365300 Pavir.1NG365400 Pavir.1NG365500 Pavir.1NG366700 Pavir.1NG367100 Pavir.1NG367700 Pavir.1NG368700 Pavir.1NG369300 Pavir.1NG370700 Pavir.1NG370900
Pavir.1NG371100 Pavir.1NG371300 Pavir.1NG371900 Pavir.1NG372000 Pavir.1NG372100 Pavir.1NG372200 Pavir.1NG372300 Pavir.1NG372600 Pavir.1NG375000 Pavir.1NG375100 Pavir.1NG375600 Pavir.1NG376100 Pavir.1NG377200 Pavir.1NG377400 Pavir.1NG377600 Pavir.1NG378900 Pavir.1NG379200 Pavir.1NG379600 Pavir.1NG379800 Pavir.1NG379900 Pavir.1NG380100 Pavir.1NG381300 Pavir.1NG382100 Pavir.1NG382200 Pavir.1NG382400
Pavir.1NG382500 Pavir.1NG383100 Pavir.1NG383400 Pavir.1NG383500 Pavir.1NG384000 Pavir.1NG384700 Pavir.1NG384900 Pavir.1NG385400 Pavir.1NG385800 Pavir.1NG386200 Pavir.1NG386400 Pavir.1NG386500 Pavir.1NG386700 Pavir.1NG387000 Pavir.1NG387100 Pavir.1NG387300 Pavir.1NG387400 Pavir.1NG388000 Pavir.1NG388300 Pavir.1NG388500 Pavir.1NG388600 Pavir.1NG388900 Pavir.1NG389400 Pavir.1NG390800 Pavir.1NG391400
Pavir.1NG393200 Pavir.1NG394000 Pavir.1NG394300 Pavir.1NG394700 Pavir.1NG394800 Pavir.1NG395500 Pavir.1NG396900 Pavir.1NG398000 Pavir.1NG398100 Pavir.1NG399000 Pavir.1NG399400 Pavir.1NG399500 Pavir.1NG401000 Pavir.1NG401100 Pavir.1NG402000 Pavir.1NG402300 Pavir.1NG404200 Pavir.1NG404600 Pavir.1NG404700 Pavir.1NG404800 Pavir.1NG404900 Pavir.1NG405300 Pavir.1NG408000 Pavir.1NG408300 Pavir.1NG408700
Pavir.1NG408800 Pavir.1NG409100 Pavir.1NG411300 Pavir.1NG411500 Pavir.1NG412100 Pavir.1NG413100 Pavir.1NG413400 Pavir.1NG413600 Pavir.1NG414400 Pavir.1NG415000 Pavir.1NG415700 Pavir.1NG416600 Pavir.1NG417300 Pavir.1NG417400 Pavir.1NG417600 Pavir.1NG420000 Pavir.1NG421300 Pavir.1NG421600 Pavir.1NG422500 Pavir.1NG422600 Pavir.1NG423000 Pavir.1NG424000 Pavir.1NG424500 Pavir.1NG424700 Pavir.1NG424900
Pavir.1NG425300 Pavir.1NG425700 Pavir.1NG426400 Pavir.1NG427800 Pavir.1NG428000 Pavir.1NG428100 Pavir.1NG428400 Pavir.1NG430300 Pavir.1NG430600 Pavir.1NG431600 Pavir.1NG432600 Pavir.1NG433600 Pavir.1NG434100 Pavir.1NG434300 Pavir.1NG435200 Pavir.1NG435400 Pavir.1NG435800 Pavir.1NG436900 Pavir.1NG437000 Pavir.1NG438100 Pavir.1NG438800 Pavir.1NG439000 Pavir.1NG439300 Pavir.1NG439600 Pavir.1NG439700
Pavir.1NG440400 Pavir.1NG441400 Pavir.1NG442600 Pavir.1NG442900 Pavir.1NG443500 Pavir.1NG443800 Pavir.1NG444300 Pavir.1NG444600 Pavir.1NG444900 Pavir.1NG445300 Pavir.1NG446300 Pavir.1NG446600 Pavir.1NG448100 Pavir.1NG448800 Pavir.1NG449100 Pavir.1NG449600 Pavir.1NG451100 Pavir.1NG451300 Pavir.1NG451900 Pavir.1NG453200 Pavir.1NG453600 Pavir.1NG453800 Pavir.1NG453900 Pavir.1NG454000 Pavir.1NG455900
Pavir.1NG456100 Pavir.1NG456600 Pavir.1NG457500 Pavir.1NG457700 Pavir.1NG457900 Pavir.1NG458100 Pavir.1NG459400 Pavir.1NG459500 Pavir.1NG460000 Pavir.1NG460300 Pavir.1NG460600 Pavir.1NG460800 Pavir.1NG461000 Pavir.1NG461300 Pavir.1NG461600 Pavir.1NG462900 Pavir.1NG463600 Pavir.1NG465100 Pavir.1NG465200 Pavir.1NG467000 Pavir.1NG467200 Pavir.1NG467500 Pavir.1NG467600 Pavir.1NG467900 Pavir.1NG468000
Pavir.1NG468300 Pavir.1NG468700 Pavir.1NG469000 Pavir.1NG470700 Pavir.1NG471100 Pavir.1NG471400 Pavir.1NG471500 Pavir.1NG472500 Pavir.1NG472800 Pavir.1NG473400 Pavir.1NG473900 Pavir.1NG474100 Pavir.1NG474700 Pavir.1NG475000 Pavir.1NG476000 Pavir.1NG476300 Pavir.1NG477000 Pavir.1NG477300 Pavir.1NG477800 Pavir.1NG479100 Pavir.1NG479200 Pavir.1NG480400 Pavir.1NG480800 Pavir.1NG482300 Pavir.1NG484300
Pavir.1NG484500 Pavir.1NG486000 Pavir.1NG486600 Pavir.1NG486700 Pavir.1NG487000 Pavir.1NG488400 Pavir.1NG488800 Pavir.1NG488900 Pavir.1NG489300 Pavir.1NG489400 Pavir.1NG489500 Pavir.1NG490200 Pavir.1NG491500 Pavir.1NG493300 Pavir.1NG495200 Pavir.1NG495800 Pavir.1NG497900 Pavir.1NG498000 Pavir.1NG499200 Pavir.1NG500200 Pavir.1NG500300 Pavir.1NG500600 Pavir.1NG500700 Pavir.1NG501400 Pavir.1NG501500
Pavir.1NG501600 Pavir.1NG502000 Pavir.1NG502300 Pavir.1NG502900 Pavir.1NG503700 Pavir.1NG503800 Pavir.1NG504000 Pavir.1NG504300 Pavir.1NG504400 Pavir.1NG505100 Pavir.1NG505800 Pavir.1NG506100 Pavir.1NG506300 Pavir.1NG508200 Pavir.1NG508500 Pavir.1NG508600 Pavir.1NG509100 Pavir.1NG509500 Pavir.1NG510600 Pavir.1NG510700 Pavir.1NG510900 Pavir.1NG511100 Pavir.1NG511800 Pavir.1NG512200 Pavir.1NG512400
Pavir.1NG512600 Pavir.1NG513300 Pavir.1NG513700 Pavir.1NG513800 Pavir.1NG514700 Pavir.1NG514900 Pavir.1NG515300 Pavir.1NG515600 Pavir.1NG516000 Pavir.1NG516400 Pavir.1NG516600 Pavir.1NG516700 Pavir.1NG516800 Pavir.1NG517100 Pavir.1NG517200 Pavir.1NG517400 Pavir.1NG518700 Pavir.1NG520100 Pavir.1NG520200 Pavir.1NG520300 Pavir.1NG520800 Pavir.1NG521000 Pavir.1NG521700 Pavir.1NG521800 Pavir.1NG522100
Pavir.1NG522500 Pavir.1NG522800 Pavir.1NG523300 Pavir.1NG523900 Pavir.1NG524600 Pavir.1NG524900 Pavir.1NG525300 Pavir.1NG525700 Pavir.1NG528000 Pavir.1NG529700 Pavir.1NG530200 Pavir.1NG532400 Pavir.1NG533000 Pavir.1NG533800 Pavir.1NG534400 Pavir.1NG535300 Pavir.1NG535600 Pavir.1NG536000 Pavir.1NG536500 Pavir.1NG536800 Pavir.1NG537800 Pavir.1NG537900 Pavir.1NG538100 Pavir.1NG538400 Pavir.1NG538800
Pavir.1NG538900 Pavir.1NG539500 Pavir.1NG539700 Pavir.1NG541400 Pavir.1NG541500 Pavir.1NG541800 Pavir.1NG542000 Pavir.1NG542500 Pavir.1NG542600 Pavir.1NG543200 Pavir.1NG543700 Pavir.1NG543900 Pavir.1NG544000 Pavir.1NG544200 Pavir.1NG544500 Pavir.1NG545100 Pavir.1NG545200 Pavir.1NG545500 Pavir.1NG545900 Pavir.1NG546400 Pavir.1NG546600 Pavir.1NG546700 Pavir.1NG547100 Pavir.1NG547300 Pavir.1NG547600
Pavir.1NG547800 Pavir.1NG548100 Pavir.1NG549000 Pavir.1NG549400 Pavir.1NG549500 Pavir.1NG550300 Pavir.1NG550700 Pavir.1NG551000 Pavir.1NG551400 Pavir.1NG551700 Pavir.1NG552000 Pavir.1NG552100 Pavir.1NG552300 Pavir.1NG552700 Pavir.1NG553400 Pavir.1NG553500 Pavir.1NG553700 Pavir.1NG554400 Pavir.1NG554500 Pavir.1NG554600 Pavir.1NG554900 Pavir.1NG555000 Pavir.1NG555400 Pavir.1NG555500 Pavir.1NG555700
Pavir.1NG556600 Pavir.1NG556700 Pavir.1NG557600 Pavir.1NG557900 Pavir.1NG558500 Pavir.1NG559200 Pavir.1NG559500 Pavir.1NG559800 Pavir.1NG559900 Pavir.1NG560100 Pavir.1NG560200 Pavir.1NG560300 Pavir.1NG561000 Pavir.1NG561400 Pavir.1NG561800 Pavir.1NG562900 Pavir.1NG563000 Pavir.1NG563300 Pavir.1NG564000 Pavir.1NG565000 Pavir.1NG565300 Pavir.1NG565400 Pavir.2KG000900 Pavir.2KG001000 Pavir.2KG002400
Pavir.2KG002500 Pavir.2KG003300 Pavir.2KG003400 Pavir.2KG003600 Pavir.2KG004500 Pavir.2KG005100 Pavir.2KG006300 Pavir.2KG006400 Pavir.2KG006800 Pavir.2KG006900 Pavir.2KG007500 Pavir.2KG008300 Pavir.2KG008600 Pavir.2KG009700 Pavir.2KG010300 Pavir.2KG011300 Pavir.2KG011700 Pavir.2KG011800 Pavir.2KG011900 Pavir.2KG012300 Pavir.2KG012800 Pavir.2KG012900 Pavir.2KG013100 Pavir.2KG013800 Pavir.2KG014000
Pavir.2KG014400 Pavir.2KG015800 Pavir.2KG018100 Pavir.2KG018400 Pavir.2KG019600 Pavir.2KG020400 Pavir.2KG020500 Pavir.2KG020800 Pavir.2KG020900 Pavir.2KG021400 Pavir.2KG023100 Pavir.2KG023200 Pavir.2KG023400 Pavir.2KG023600 Pavir.2KG023800 Pavir.2KG024200 Pavir.2KG025200 Pavir.2KG025700 Pavir.2KG025900 Pavir.2KG026000 Pavir.2KG026100 Pavir.2KG026200 Pavir.2KG026400 Pavir.2KG026500 Pavir.2KG027300
Pavir.2KG027500 Pavir.2KG028000 Pavir.2KG028300 Pavir.2KG029600 Pavir.2KG029800 Pavir.2KG031200 Pavir.2KG032900 Pavir.2KG033200 Pavir.2KG034400 Pavir.2KG035100 Pavir.2KG035900 Pavir.2KG037200 Pavir.2KG037400 Pavir.2KG037500 Pavir.2KG037600 Pavir.2KG038000 Pavir.2KG038300 Pavir.2KG038700 Pavir.2KG039200 Pavir.2KG040100 Pavir.2KG040200 Pavir.2KG040800 Pavir.2KG041000 Pavir.2KG042800 Pavir.2KG043000
Pavir.2KG043100 Pavir.2KG043800 Pavir.2KG043900 Pavir.2KG044300 Pavir.2KG044600 Pavir.2KG045800 Pavir.2KG046100 Pavir.2KG046200 Pavir.2KG046300 Pavir.2KG046400 Pavir.2KG046500 Pavir.2KG047100 Pavir.2KG047200 Pavir.2KG049100 Pavir.2KG049900 Pavir.2KG050400 Pavir.2KG050600 Pavir.2KG051100 Pavir.2KG051300 Pavir.2KG051800 Pavir.2KG052300 Pavir.2KG052600 Pavir.2KG053200 Pavir.2KG053900 Pavir.2KG054100
Pavir.2KG054200 Pavir.2KG054300 Pavir.2KG054400 Pavir.2KG054800 Pavir.2KG055000 Pavir.2KG055100 Pavir.2KG055500 Pavir.2KG056200 Pavir.2KG056300 Pavir.2KG056400 Pavir.2KG056900 Pavir.2KG057100 Pavir.2KG057900 Pavir.2KG058100 Pavir.2KG058200 Pavir.2KG058700 Pavir.2KG059000 Pavir.2KG059500 Pavir.2KG059600 Pavir.2KG059800 Pavir.2KG060300 Pavir.2KG060700 Pavir.2KG061200 Pavir.2KG061800 Pavir.2KG062400
Pavir.2KG062600 Pavir.2KG062900 Pavir.2KG063300 Pavir.2KG063400 Pavir.2KG064000 Pavir.2KG064800 Pavir.2KG064900 Pavir.2KG065300 Pavir.2KG065600 Pavir.2KG066100 Pavir.2KG066400 Pavir.2KG066700 Pavir.2KG067300 Pavir.2KG068000 Pavir.2KG069100 Pavir.2KG071000 Pavir.2KG071100 Pavir.2KG071200 Pavir.2KG071300 Pavir.2KG071600 Pavir.2KG071700 Pavir.2KG071800 Pavir.2KG072400 Pavir.2KG072900 Pavir.2KG073100
Pavir.2KG073600 Pavir.2KG073800 Pavir.2KG074600 Pavir.2KG074700 Pavir.2KG074800 Pavir.2KG075800 Pavir.2KG076200 Pavir.2KG076400 Pavir.2KG076600 Pavir.2KG076800 Pavir.2KG077200 Pavir.2KG077900 Pavir.2KG078700 Pavir.2KG079000 Pavir.2KG081700 Pavir.2KG081800 Pavir.2KG082100 Pavir.2KG082500 Pavir.2KG082600 Pavir.2KG082800 Pavir.2KG083900 Pavir.2KG084100 Pavir.2KG084200 Pavir.2KG084300 Pavir.2KG085000
Pavir.2KG085500 Pavir.2KG085700 Pavir.2KG085800 Pavir.2KG085900 Pavir.2KG086100 Pavir.2KG087100 Pavir.2KG087200 Pavir.2KG087300 Pavir.2KG087800 Pavir.2KG087900 Pavir.2KG088700 Pavir.2KG089200 Pavir.2KG091500 Pavir.2KG092200 Pavir.2KG092700 Pavir.2KG093100 Pavir.2KG093400 Pavir.2KG094300 Pavir.2KG094500 Pavir.2KG094700 Pavir.2KG095000 Pavir.2KG096300 Pavir.2KG096900 Pavir.2KG097000 Pavir.2KG097100
Pavir.2KG097600 Pavir.2KG097700 Pavir.2KG098400 Pavir.2KG098600 Pavir.2KG098700 Pavir.2KG098900 Pavir.2KG099200 Pavir.2KG100100 Pavir.2KG100800 Pavir.2KG100900 Pavir.2KG101200 Pavir.2KG101300 Pavir.2KG101800 Pavir.2KG101900 Pavir.2KG102600 Pavir.2KG103000 Pavir.2KG103500 Pavir.2KG105500 Pavir.2KG105800 Pavir.2KG107000 Pavir.2KG107600 Pavir.2KG107800 Pavir.2KG108000 Pavir.2KG108100 Pavir.2KG108200
Pavir.2KG108300 Pavir.2KG108900 Pavir.2KG109000 Pavir.2KG109200 Pavir.2KG109500 Pavir.2KG109800 Pavir.2KG109900 Pavir.2KG110600 Pavir.2KG110900 Pavir.2KG111800 Pavir.2KG111900 Pavir.2KG112100 Pavir.2KG112600 Pavir.2KG113300 Pavir.2KG113600 Pavir.2KG114700 Pavir.2KG115000 Pavir.2KG115100 Pavir.2KG115300 Pavir.2KG115900 Pavir.2KG116300 Pavir.2KG116400 Pavir.2KG117300 Pavir.2KG117800 Pavir.2KG117900
Pavir.2KG118300 Pavir.2KG118600 Pavir.2KG118800 Pavir.2KG119300 Pavir.2KG119900 Pavir.2KG121200 Pavir.2KG121500 Pavir.2KG122400 Pavir.2KG122500 Pavir.2KG123200 Pavir.2KG123300 Pavir.2KG123400 Pavir.2KG124000 Pavir.2KG124200 Pavir.2KG124300 Pavir.2KG124700 Pavir.2KG125600 Pavir.2KG125700 Pavir.2KG125800 Pavir.2KG126000 Pavir.2KG127000 Pavir.2KG127100 Pavir.2KG127700 Pavir.2KG127800 Pavir.2KG128000
Pavir.2KG128900 Pavir.2KG132000 Pavir.2KG133500 Pavir.2KG133800 Pavir.2KG134000 Pavir.2KG134100 Pavir.2KG134300 Pavir.2KG134700 Pavir.2KG135100 Pavir.2KG135500 Pavir.2KG135700 Pavir.2KG135800 Pavir.2KG136000 Pavir.2KG136400 Pavir.2KG136900 Pavir.2KG137900 Pavir.2KG138100 Pavir.2KG138300 Pavir.2KG138900 Pavir.2KG139200 Pavir.2KG139700 Pavir.2KG139900 Pavir.2KG140000 Pavir.2KG140200 Pavir.2KG140600
Pavir.2KG141000 Pavir.2KG141300 Pavir.2KG142600 Pavir.2KG143200 Pavir.2KG143300 Pavir.2KG144100 Pavir.2KG145000 Pavir.2KG145100 Pavir.2KG145400 Pavir.2KG146400 Pavir.2KG147100 Pavir.2KG147600 Pavir.2KG147700 Pavir.2KG147800 Pavir.2KG148400 Pavir.2KG149100 Pavir.2KG150700 Pavir.2KG152400 Pavir.2KG152700 Pavir.2KG153800 Pavir.2KG154000 Pavir.2KG154100 Pavir.2KG154200 Pavir.2KG155200 Pavir.2KG155400
Pavir.2KG155600 Pavir.2KG155700 Pavir.2KG156000 Pavir.2KG156400 Pavir.2KG156600 Pavir.2KG156800 Pavir.2KG161200 Pavir.2KG161500 Pavir.2KG162000 Pavir.2KG162300 Pavir.2KG162800 Pavir.2KG163500 Pavir.2KG163800 Pavir.2KG164200 Pavir.2KG164500 Pavir.2KG165000 Pavir.2KG166500 Pavir.2KG167000 Pavir.2KG167500 Pavir.2KG169800 Pavir.2KG169900 Pavir.2KG170000 Pavir.2KG170400 Pavir.2KG170700 Pavir.2KG171200
Pavir.2KG172400 Pavir.2KG172800 Pavir.2KG172900 Pavir.2KG173200 Pavir.2KG173800 Pavir.2KG174300 Pavir.2KG174900 Pavir.2KG176300 Pavir.2KG176900 Pavir.2KG177300 Pavir.2KG178400 Pavir.2KG178800 Pavir.2KG179800 Pavir.2KG180100 Pavir.2KG180200 Pavir.2KG180400 Pavir.2KG180500 Pavir.2KG180800 Pavir.2KG181100 Pavir.2KG183400 Pavir.2KG185300 Pavir.2KG186000 Pavir.2KG186400 Pavir.2KG186700 Pavir.2KG188000
Pavir.2KG188400 Pavir.2KG189200 Pavir.2KG189700 Pavir.2KG189800 Pavir.2KG190100 Pavir.2KG190500 Pavir.2KG191600 Pavir.2KG192300 Pavir.2KG192400 Pavir.2KG193000 Pavir.2KG193300 Pavir.2KG193700 Pavir.2KG195800 Pavir.2KG196000 Pavir.2KG196100 Pavir.2KG196700 Pavir.2KG196900 Pavir.2KG197100 Pavir.2KG197800 Pavir.2KG198900 Pavir.2KG199000 Pavir.2KG199600 Pavir.2KG199700 Pavir.2KG200300 Pavir.2KG200400
Pavir.2KG201200 Pavir.2KG202800 Pavir.2KG203400 Pavir.2KG204300 Pavir.2KG204700 Pavir.2KG204900 Pavir.2KG205100 Pavir.2KG206500 Pavir.2KG207400 Pavir.2KG207900 Pavir.2KG208700 Pavir.2KG209700 Pavir.2KG210700 Pavir.2KG211200 Pavir.2KG211900 Pavir.2KG212100 Pavir.2KG213300 Pavir.2KG213800 Pavir.2KG214100 Pavir.2KG214700 Pavir.2KG215000 Pavir.2KG215100 Pavir.2KG215200 Pavir.2KG215300 Pavir.2KG215600
Pavir.2KG216000 Pavir.2KG216900 Pavir.2KG217100 Pavir.2KG217500 Pavir.2KG219800 Pavir.2KG219900 Pavir.2KG220000 Pavir.2KG221300 Pavir.2KG222200 Pavir.2KG222400 Pavir.2KG222500 Pavir.2KG225000 Pavir.2KG225700 Pavir.2KG226200 Pavir.2KG226400 Pavir.2KG227300 Pavir.2KG227500 Pavir.2KG227600 Pavir.2KG227700 Pavir.2KG228000 Pavir.2KG228600 Pavir.2KG228700 Pavir.2KG228900 Pavir.2KG229000 Pavir.2KG229300
Pavir.2KG229400 Pavir.2KG229800 Pavir.2KG230000 Pavir.2KG230200 Pavir.2KG230900 Pavir.2KG231500 Pavir.2KG231800 Pavir.2KG232200 Pavir.2KG232500 Pavir.2KG234500 Pavir.2KG234600 Pavir.2KG234700 Pavir.2KG234800 Pavir.2KG235500 Pavir.2KG237300 Pavir.2KG237700 Pavir.2KG237800 Pavir.2KG239100 Pavir.2KG239200 Pavir.2KG239900 Pavir.2KG240100 Pavir.2KG240800 Pavir.2KG241100 Pavir.2KG241200 Pavir.2KG241300
Pavir.2KG241800 Pavir.2KG242200 Pavir.2KG242500 Pavir.2KG243100 Pavir.2KG243400 Pavir.2KG244000 Pavir.2KG244800 Pavir.2KG245000 Pavir.2KG245100 Pavir.2KG245900 Pavir.2KG246100 Pavir.2KG246200 Pavir.2KG246500 Pavir.2KG247600 Pavir.2KG248800 Pavir.2KG248900 Pavir.2KG249300 Pavir.2KG249500 Pavir.2KG250100 Pavir.2KG250700 Pavir.2KG251400 Pavir.2KG251500 Pavir.2KG255400 Pavir.2KG256400 Pavir.2KG256800
Pavir.2KG257200 Pavir.2KG257700 Pavir.2KG258000 Pavir.2KG258600 Pavir.2KG260100 Pavir.2KG260200 Pavir.2KG260800 Pavir.2KG261100 Pavir.2KG262000 Pavir.2KG262500 Pavir.2KG263200 Pavir.2KG263300 Pavir.2KG263400 Pavir.2KG264000 Pavir.2KG264600 Pavir.2KG264800 Pavir.2KG265900 Pavir.2KG266100 Pavir.2KG267900 Pavir.2KG268700 Pavir.2KG268900 Pavir.2KG269300 Pavir.2KG269400 Pavir.2KG269700 Pavir.2KG269800
Pavir.2KG270300 Pavir.2KG270500 Pavir.2KG271000 Pavir.2KG272200 Pavir.2KG272300 Pavir.2KG272700 Pavir.2KG273200 Pavir.2KG273400 Pavir.2KG274600 Pavir.2KG276100 Pavir.2KG276200 Pavir.2KG276300 Pavir.2KG277100 Pavir.2KG277200 Pavir.2KG278900 Pavir.2KG279000 Pavir.2KG279300 Pavir.2KG279700 Pavir.2KG280300 Pavir.2KG280800 Pavir.2KG281000 Pavir.2KG281800 Pavir.2KG281900 Pavir.2KG282300 Pavir.2KG282500
Pavir.2KG283500 Pavir.2KG284100 Pavir.2KG284700 Pavir.2KG285400 Pavir.2KG286400 Pavir.2KG286600 Pavir.2KG286800 Pavir.2KG288000 Pavir.2KG288900 Pavir.2KG289000 Pavir.2KG289100 Pavir.2KG289600 Pavir.2KG290600 Pavir.2KG292100 Pavir.2KG293400 Pavir.2KG293600 Pavir.2KG293700 Pavir.2KG293900 Pavir.2KG294700 Pavir.2KG294800 Pavir.2KG295900 Pavir.2KG296600 Pavir.2KG296900 Pavir.2KG297000 Pavir.2KG297200
Pavir.2KG297300 Pavir.2KG298100 Pavir.2KG298200 Pavir.2KG298800 Pavir.2KG299100 Pavir.2KG299200 Pavir.2KG299500 Pavir.2KG300200 Pavir.2KG300500 Pavir.2KG300600 Pavir.2KG301600 Pavir.2KG302100 Pavir.2KG302900 Pavir.2KG303000 Pavir.2KG303400 Pavir.2KG303700 Pavir.2KG303900 Pavir.2KG304000 Pavir.2KG304400 Pavir.2KG304800 Pavir.2KG304900 Pavir.2KG305300 Pavir.2KG306300 Pavir.2KG306400 Pavir.2KG307600
Pavir.2KG307700 Pavir.2KG309500 Pavir.2KG310300 Pavir.2KG310500 Pavir.2KG311300 Pavir.2KG311500 Pavir.2KG311600 Pavir.2KG312300 Pavir.2KG313700 Pavir.2KG314200 Pavir.2KG315400 Pavir.2KG315500 Pavir.2KG315700 Pavir.2KG315800 Pavir.2KG315900 Pavir.2KG316000 Pavir.2KG316100 Pavir.2KG316400 Pavir.2KG317200 Pavir.2KG317800 Pavir.2KG318600 Pavir.2KG319000 Pavir.2KG319200 Pavir.2KG319400 Pavir.2KG319700
Pavir.2KG320900 Pavir.2KG323500 Pavir.2KG325100 Pavir.2KG325700 Pavir.2KG327300 Pavir.2KG327500 Pavir.2KG327800 Pavir.2KG329200 Pavir.2KG329700 Pavir.2KG330200 Pavir.2KG330500 Pavir.2KG330900 Pavir.2KG331800 Pavir.2KG332100 Pavir.2KG332900 Pavir.2KG333600 Pavir.2KG335000 Pavir.2KG335200 Pavir.2KG335400 Pavir.2KG335700 Pavir.2KG336400 Pavir.2KG336500 Pavir.2KG337000 Pavir.2KG337100 Pavir.2KG337500
Pavir.2KG337700 Pavir.2KG337800 Pavir.2KG338900 Pavir.2KG339000 Pavir.2KG339300 Pavir.2KG339600 Pavir.2KG340300 Pavir.2KG341200 Pavir.2KG342000 Pavir.2KG347100 Pavir.2KG347400 Pavir.2KG348100 Pavir.2KG348400 Pavir.2KG348700 Pavir.2KG348800 Pavir.2KG349100 Pavir.2KG349500 Pavir.2KG350000 Pavir.2KG350200 Pavir.2KG350300 Pavir.2KG350700 Pavir.2KG351100 Pavir.2KG351200 Pavir.2KG351800 Pavir.2KG352200
Pavir.2KG352300 Pavir.2KG352400 Pavir.2KG353400 Pavir.2KG354200 Pavir.2KG356400 Pavir.2KG356600 Pavir.2KG356700 Pavir.2KG356900 Pavir.2KG357000 Pavir.2KG357100 Pavir.2KG357200 Pavir.2KG358800 Pavir.2KG360000 Pavir.2KG360300 Pavir.2KG360800 Pavir.2KG361500 Pavir.2KG361700 Pavir.2KG362400 Pavir.2KG362700 Pavir.2KG363100 Pavir.2KG363300 Pavir.2KG363600 Pavir.2KG363800 Pavir.2KG364300 Pavir.2KG364500
Pavir.2KG364700 Pavir.2KG364900 Pavir.2KG365100 Pavir.2KG365300 Pavir.2KG365400 Pavir.2KG365900 Pavir.2KG366000 Pavir.2KG366700 Pavir.2KG366800 Pavir.2KG367500 Pavir.2KG368500 Pavir.2KG368900 Pavir.2KG369200 Pavir.2KG370100 Pavir.2KG371700 Pavir.2KG374000 Pavir.2KG374700 Pavir.2KG375000 Pavir.2KG375500 Pavir.2KG375800 Pavir.2KG376400 Pavir.2KG376600 Pavir.2KG376800 Pavir.2KG377200 Pavir.2KG377400
Pavir.2KG379000 Pavir.2KG379300 Pavir.2KG379500 Pavir.2KG379600 Pavir.2KG379900 Pavir.2KG380700 Pavir.2KG380800 Pavir.2KG380900 Pavir.2KG381500 Pavir.2KG381600 Pavir.2KG381800 Pavir.2KG382600 Pavir.2KG382700 Pavir.2KG382900 Pavir.2KG383300 Pavir.2KG383500 Pavir.2KG384600 Pavir.2KG384800 Pavir.2KG384900 Pavir.2KG385100 Pavir.2KG385700 Pavir.2KG386300 Pavir.2KG386500 Pavir.2KG386600 Pavir.2KG388700
Pavir.2KG389200 Pavir.2KG389500 Pavir.2KG390900 Pavir.2KG391800 Pavir.2KG392000 Pavir.2KG392400 Pavir.2KG392900 Pavir.2KG393900 Pavir.2KG394600 Pavir.2KG395800 Pavir.2KG396100 Pavir.2KG397600 Pavir.2KG397900 Pavir.2KG399600 Pavir.2KG399700 Pavir.2KG400400 Pavir.2KG401200 Pavir.2KG401400 Pavir.2KG402300 Pavir.2KG402800 Pavir.2KG403400 Pavir.2KG404700 Pavir.2KG404900 Pavir.2KG405300 Pavir.2KG406500
Pavir.2KG406800 Pavir.2KG407400 Pavir.2KG407700 Pavir.2KG408000 Pavir.2KG408100 Pavir.2KG408300 Pavir.2KG408500 Pavir.2KG408600 Pavir.2KG408700 Pavir.2KG409000 Pavir.2KG409400 Pavir.2KG410200 Pavir.2KG411600 Pavir.2KG411800 Pavir.2KG413400 Pavir.2KG414100 Pavir.2KG414800 Pavir.2KG415900 Pavir.2KG416300 Pavir.2KG416600 Pavir.2KG417000 Pavir.2KG417300 Pavir.2KG417400 Pavir.2KG418600 Pavir.2KG418800
Pavir.2KG420300 Pavir.2KG420900 Pavir.2KG421600 Pavir.2KG421800 Pavir.2KG422000 Pavir.2KG422300 Pavir.2KG423000 Pavir.2KG423300 Pavir.2KG423600 Pavir.2KG423800 Pavir.2KG424300 Pavir.2KG424800 Pavir.2KG425700 Pavir.2KG426200 Pavir.2KG427100 Pavir.2KG429300 Pavir.2KG430300 Pavir.2KG431100 Pavir.2KG431700 Pavir.2KG431900 Pavir.2KG432300 Pavir.2KG433000 Pavir.2KG433200 Pavir.2KG433300 Pavir.2KG434100
Pavir.2KG434600 Pavir.2KG437000 Pavir.2KG437100 Pavir.2KG437200 Pavir.2KG437300 Pavir.2KG437400 Pavir.2KG437800 Pavir.2KG439500 Pavir.2KG440500 Pavir.2KG441500 Pavir.2KG441800 Pavir.2KG441900 Pavir.2KG442000 Pavir.2KG443000 Pavir.2KG443400 Pavir.2KG445200 Pavir.2KG445300 Pavir.2KG445400 Pavir.2KG445800 Pavir.2KG447500 Pavir.2KG448100 Pavir.2KG448200 Pavir.2KG448300 Pavir.2KG448500 Pavir.2KG448800
Pavir.2KG450300 Pavir.2KG450900 Pavir.2KG451100 Pavir.2KG451800 Pavir.2KG452800 Pavir.2KG452900 Pavir.2KG453000 Pavir.2KG453400 Pavir.2KG453900 Pavir.2KG454300 Pavir.2KG454500 Pavir.2KG454600 Pavir.2KG455400 Pavir.2KG455700 Pavir.2KG456200 Pavir.2KG456300 Pavir.2KG456500 Pavir.2KG457600 Pavir.2KG458100 Pavir.2KG459800 Pavir.2KG460000 Pavir.2KG460200 Pavir.2KG460500 Pavir.2KG460600 Pavir.2KG461300
Pavir.2KG461400 Pavir.2KG461600 Pavir.2KG462400 Pavir.2KG463400 Pavir.2KG463700 Pavir.2KG464900 Pavir.2KG465500 Pavir.2KG465600 Pavir.2KG466400 Pavir.2KG467400 Pavir.2KG469200 Pavir.2KG469500 Pavir.2KG469800 Pavir.2KG471800 Pavir.2KG472200 Pavir.2KG472400 Pavir.2KG472700 Pavir.2KG473000 Pavir.2KG473200 Pavir.2KG474300 Pavir.2KG474700 Pavir.2KG475000 Pavir.2KG475300 Pavir.2KG476300 Pavir.2KG476700
Pavir.2KG476800 Pavir.2KG477100 Pavir.2KG477200 Pavir.2KG479000 Pavir.2KG479300 Pavir.2KG479400 Pavir.2KG480000 Pavir.2KG480800 Pavir.2KG480900 Pavir.2KG481300 Pavir.2KG481800 Pavir.2KG482200 Pavir.2KG483000 Pavir.2KG483800 Pavir.2KG484100 Pavir.2KG486400 Pavir.2KG486700 Pavir.2KG486900 Pavir.2KG487300 Pavir.2KG487600 Pavir.2KG488300 Pavir.2KG488400 Pavir.2KG488700 Pavir.2KG489000 Pavir.2KG489100
Pavir.2KG489500 Pavir.2KG489800 Pavir.2KG491100 Pavir.2KG491400 Pavir.2KG492400 Pavir.2KG492500 Pavir.2KG493100 Pavir.2KG493300 Pavir.2KG494100 Pavir.2KG494400 Pavir.2KG494500 Pavir.2KG495500 Pavir.2KG495700 Pavir.2KG496000 Pavir.2KG496300 Pavir.2KG496400 Pavir.2KG496800 Pavir.2KG497100 Pavir.2KG497500 Pavir.2KG497700 Pavir.2KG498500 Pavir.2KG498600 Pavir.2KG498800 Pavir.2KG499100 Pavir.2KG499500
Pavir.2KG500300 Pavir.2KG500400 Pavir.2KG501000 Pavir.2KG501100 Pavir.2KG501500 Pavir.2KG501600 Pavir.2KG501700 Pavir.2KG501900 Pavir.2KG502200 Pavir.2KG504300 Pavir.2KG504900 Pavir.2KG505300 Pavir.2KG506500 Pavir.2KG506700 Pavir.2KG507000 Pavir.2KG507600 Pavir.2KG508300 Pavir.2KG508900 Pavir.2KG509600 Pavir.2KG509800 Pavir.2KG511500 Pavir.2KG511600 Pavir.2KG512000 Pavir.2KG512200 Pavir.2KG513800
Pavir.2KG514100 Pavir.2KG515100 Pavir.2KG515400 Pavir.2KG515700 Pavir.2KG515900 Pavir.2KG516000 Pavir.2KG516200 Pavir.2KG517000 Pavir.2KG517300 Pavir.2KG517400 Pavir.2KG518700 Pavir.2KG518900 Pavir.2KG519000 Pavir.2KG519100 Pavir.2KG521000 Pavir.2KG521100 Pavir.2KG522700 Pavir.2KG523100 Pavir.2KG523800 Pavir.2KG523900 Pavir.2KG524100 Pavir.2KG524600 Pavir.2KG524900 Pavir.2KG525000 Pavir.2KG525800
Pavir.2KG526100 Pavir.2KG526200 Pavir.2KG527200 Pavir.2KG527900 Pavir.2KG528200 Pavir.2KG528800 Pavir.2KG528900 Pavir.2KG530200 Pavir.2KG530600 Pavir.2KG531300 Pavir.2KG533300 Pavir.2KG534600 Pavir.2KG534700 Pavir.2KG534800 Pavir.2KG535600 Pavir.2KG535700 Pavir.2KG536100 Pavir.2KG537200 Pavir.2KG538100 Pavir.2KG538900 Pavir.2KG539000 Pavir.2KG539200 Pavir.2KG539800 Pavir.2KG542800 Pavir.2KG543400
Pavir.2KG543600 Pavir.2KG543700 Pavir.2KG544000 Pavir.2KG544100 Pavir.2KG544300 Pavir.2KG545100 Pavir.2KG546100 Pavir.2KG546300 Pavir.2KG546800 Pavir.2KG547100 Pavir.2KG547500 Pavir.2KG549100 Pavir.2KG549200 Pavir.2KG549300 Pavir.2KG549400 Pavir.2KG550300 Pavir.2KG550700 Pavir.2KG551500 Pavir.2KG552100 Pavir.2KG552200 Pavir.2KG552600 Pavir.2KG553100 Pavir.2KG553400 Pavir.2KG553700 Pavir.2KG554600
Pavir.2KG555600 Pavir.2KG557100 Pavir.2KG557200 Pavir.2KG557800 Pavir.2KG558100 Pavir.2KG558300 Pavir.2KG559000 Pavir.2KG559100 Pavir.2KG559200 Pavir.2KG559300 Pavir.2KG559500 Pavir.2KG559600 Pavir.2KG559800 Pavir.2KG560100 Pavir.2KG560200 Pavir.2KG561100 Pavir.2KG561300 Pavir.2KG561400 Pavir.2KG561900 Pavir.2KG562300 Pavir.2KG563000 Pavir.2KG563100 Pavir.2KG565000 Pavir.2KG566000 Pavir.2KG566100

Regulon: Pavir.1NG506500 targets
